FAD biosynthesis in Loxodonta africana

Class: Cofactor biosynthesis. Proteins placed by automatic annotation (unreviewed entries).

Sub-pathway: FAD from FMN
Step 1 of 1: FAD synthase (EC 2.7.7.2). Genes: FLAD1 (G3TJP1)
  FMN + ATP + H(+) = FAD + diphosphate [RHEA:17237]
